EMBL GEMs Bordetella avium 197N: Transport
Organism: Bordetella avium 197N
59 reactions and 53 genes.
The model file names no subsystems; reactions are grouped by the subsystem or pathway that their identifiers have in BiGG, VMH, KEGG or MetaCyc, so a group may be only a fragment of its pathway.

reaction | equation | compartment | EC | gene rule | PMID
2PGLYCt6: 2 Phosphoglycolate transport inout via proton symport | H+ [extracellular space] + 2-Phosphoglycolate [extracellular space] <=> 2-Phosphoglycolate [cytosol] + H+ [cytosol] | several | - | - | -
ACTNabc: Acetoin transport via ABC system | ATP [cytosol] + H2O [cytosol] + R Acetoin [extracellular space] => ADP [cytosol] + H+ [cytosol] + Phosphate [cytosol] + R Acetoin [cytosol] | several | - | - | -
ALAabc: L-alanine transport via ABC system | ATP [cytosol] + H2O [cytosol] + L-Alanine [extracellular space] => ADP [cytosol] + L-Alanine [cytosol] + H+ [cytosol] + Phosphate [cytosol] | several | - | U0029_RS08610 [WP_012417559_1] and livG [WP_012417560_1] and livH [WP_012417562_1] and WP_012417571.1 and U0029_RS01930 [WP_012418669_1] | -
ARBt2r: L-arabinose transport via proton symport | L-Arabinose [extracellular space] + H+ [extracellular space] <=> L-Arabinose [cytosol] + H+ [cytosol] | several | - | - | -
ASPt2r: L aspartate reversible transport via proton symport | L-Aspartate [extracellular space] + H+ [extracellular space] <=> L-Aspartate [cytosol] + H+ [cytosol] | several | - | U0029_RS12975 [WP_012416579_1] | -
BALAt2r: Beta Alanine transport in via proton symport | Beta-Alanine [extracellular space] + H+ [extracellular space] => Beta-Alanine [cytosol] + H+ [cytosol] | several | - | WP_041937517.1 | -
BUTSabc: Butanesulfonate transport via ABC system | ATP [cytosol] + H2O [cytosol] + Butanesulfonate [extracellular space] => ADP [cytosol] + H+ [cytosol] + Phosphate [cytosol] + Butanesulfonate [cytosol] | several | - | U0029_RS14235 [WP_012416339_1] and WP_012417579.1 and U0029_RS08110 [WP_012417656_1] | -
COBALTt5: Cobalt (Co+2) transport via diffusion (extracellular to cytoplasm) | Co2+ [cytosol] <=> Co2+ [extracellular space] | several | - | U0029_RS04745 [WP_012418197_1] | -
DACTt3: Diacetyl transport out via proton antiport | H+ [extracellular space] + Diacetyl [cytosol] => H+ [cytosol] + Diacetyl [extracellular space] | several | - | - | -
ETHSabc: Ethanesulfonate transport via ABC system | ATP [cytosol] + H2O [cytosol] + Ethanesulfonate [extracellular space] => ADP [cytosol] + H+ [cytosol] + Phosphate [cytosol] + Ethanesulfonate [cytosol] | several | - | U0029_RS14235 [WP_012416339_1] and WP_012417579.1 and U0029_RS08110 [WP_012417656_1] | -
FE2abc: Iron (II) transport via ABC system | ATP [cytosol] + H2O [cytosol] + Fe2+ [extracellular space] => ADP [cytosol] + Fe2+ [cytosol] + H+ [cytosol] + Phosphate [cytosol] | several | - | ychF [WP_012416237_1] | -
FE3t: Ferric iron uptake, plasma membrane | Fe3+ [extracellular space] => Fe3+ [cytosol] | several | - | U0029_RS11275 [WP_012416908_1] | -
FUMt2r: Fumarate reversible transport via symport | Fumarate [extracellular space] + H+ [extracellular space] <=> Fumarate [cytosol] + H+ [cytosol] | several | - | U0029_RS12975 [WP_012416579_1] | -
GLNabc: L-glutamine transport via ABC system | ATP [cytosol] + H2O [cytosol] + L-Glutamine [extracellular space] => ADP [cytosol] + L-Glutamine [cytosol] + H+ [cytosol] + Phosphate [cytosol] | several | 3.6.3.21 | WP_012417624.1 and glnH [WP_012417626_1] and glnP [WP_039051467_1] | -
GLUabc: L-glutamate transport via ABC system | ATP [cytosol] + H2O [cytosol] + L-Glutamate [extracellular space] => ADP [cytosol] + L-Glutamate [cytosol] + H+ [cytosol] + Phosphate [cytosol] | several | 3.6.3.21 | U0029_RS14070 [WP_012416374_1] and U0029_RS08725 [WP_012417535_1] | -
GLUt2r: L glutamate transport via proton symport  reversible | L-Glutamate [extracellular space] + H+ [extracellular space] <=> L-Glutamate [cytosol] + H+ [cytosol] | several | - | U0029_RS12975 [WP_012416579_1] or WP_049794108.1 | -
GLUt4: Na+/glutamate symport | L-Glutamate [extracellular space] + Sodium [extracellular space] => L-Glutamate [cytosol] + Sodium [cytosol] | several | - | U0029_RS12975 [WP_012416579_1] | -
GLYabcpp: Glycine transport via ABC system | ATP [cytosol] + H2O [cytosol] + Glycine [periplasm] => ADP [cytosol] + Glycine [cytosol] + H+ [cytosol] + Phosphate [cytosol] | several | - | U0029_RS01805 [WP_012418693_1] and WP_012418694.1 and WP_012418695.1 and U0029_RS01790 [WP_012418696_1] | -
GLYBt2r: Glycine betaine transport via proton symport, reversible | Glycine betaine [extracellular space] + H+ [extracellular space] <=> Glycine betaine [cytosol] + H+ [cytosol] | several | - | - | -
GLYC3Pabc: Sn-Glycerol 3-phosphate transport via ABC system | ATP [cytosol] + H2O [cytosol] + Glycerol 3-phosphate [extracellular space] => ADP [cytosol] + Glycerol 3-phosphate [cytosol] + H+ [cytosol] + Phosphate [cytosol] | several | 3.6.3.20 | WP_012417567.1 and WP_012417568.1 and ugpE [WP_012417569_1] and WP_012417570.1 | -
HDCAt2pp: Hexadecanoate transport via proton symport | H+ [periplasm] + Hexadecanoate (n-C16:0) [periplasm] => H+ [cytosol] + Hexadecanoate (n-C16:0) [cytosol] | several | - | U0029_RS10515 [WP_012417183_1] | -
HEXSabc: Hexanesulfonate transport via ABC system | ATP [cytosol] + H2O [cytosol] + Hexanesulfonate [extracellular space] => ADP [cytosol] + H+ [cytosol] + Phosphate [cytosol] + Hexanesulfonate [cytosol] | several | - | U0029_RS14235 [WP_012416339_1] and WP_012417579.1 and U0029_RS08110 [WP_012417656_1] | -
HISt2r: L histidine reversible transport via proton symport | H+ [extracellular space] + L-Histidine [extracellular space] <=> H+ [cytosol] + L-Histidine [cytosol] | several | - | WP_041937517.1 | -
HPACt2r: Ydroxyphenylacetate transport in via proton symporter | H+ [extracellular space] + 4-Hydroxyphenylacetate [extracellular space] <=> H+ [cytosol] + 4-Hydroxyphenylacetate [cytosol] | several | - | U0029_RS10355 [WP_012417215_1] | -
ILEabc: L-isoleucine transport via ABC system | ATP [cytosol] + H2O [cytosol] + L-Isoleucine [extracellular space] => ADP [cytosol] + H+ [cytosol] + L-Isoleucine [cytosol] + Phosphate [cytosol] | several | - | U0029_RS08610 [WP_012417559_1] and livG [WP_012417560_1] and livH [WP_012417562_1] and WP_012417571.1 and U0029_RS01930 [WP_012418669_1] | -
ISTNTabc: Isethionate transport via ABC system | ATP [cytosol] + H2O [cytosol] + Isethionate [extracellular space] => ADP [cytosol] + H+ [cytosol] + Phosphate [cytosol] + Isethionate [cytosol] | several | - | U0029_RS14235 [WP_012416339_1] and WP_012417579.1 and U0029_RS08110 [WP_012417656_1] | -
LEUabc: L-leucine transport via ABC system | ATP [cytosol] + H2O [cytosol] + L-Leucine [extracellular space] => ADP [cytosol] + H+ [cytosol] + L-Leucine [cytosol] + Phosphate [cytosol] | several | - | U0029_RS08610 [WP_012417559_1] and livG [WP_012417560_1] and livH [WP_012417562_1] and WP_012417571.1 and U0029_RS01930 [WP_012418669_1] | -
LYSt3r: L lysine transport out via proton antiport reversible | L-Lysine [cytosol] + H+ [extracellular space] => H+ [cytosol] + L-Lysine [extracellular space] | several | - | U0029_RS00235 [WP_012419003_1] | -
MALt2r: L malate reversible transport via proton symport | H+ [extracellular space] + L-Malate [extracellular space] <=> H+ [cytosol] + L-Malate [cytosol] | several | - | U0029_RS12975 [WP_012416579_1] | -
METabc: L-methionine transport via ABC system | ATP [cytosol] + H2O [cytosol] + L-Methionine [extracellular space] => ADP [cytosol] + H+ [cytosol] + L-Methionine [cytosol] + Phosphate [cytosol] | several | - | U0029_RS02860 [WP_012418492_1] and U0029_RS02850 [WP_012418494_1] and U0029_RS02855 [WP_039051958_1] | -
MGt5: Magnesium transport in/out via permease (no H+) | Magnesium [extracellular space] => Magnesium [cytosol] | several | - | U0029_RS04745 [WP_012418197_1] or mgtE [WP_012418503_1] | -
MNt2: Manganese transport in via proton symport | H+ [extracellular space] + Mn2+ [extracellular space] => H+ [cytosol] + Mn2+ [cytosol] | several | - | U0029_RS10750 [WP_012417080_1] | -
MSO3abc: Methanesulfonate transport via ABC system | ATP [cytosol] + H2O [cytosol] + Methanesulfonate [extracellular space] => ADP [cytosol] + H+ [cytosol] + Methanesulfonate [cytosol] + Phosphate [cytosol] | several | - | U0029_RS14235 [WP_012416339_1] and WP_012417579.1 and U0029_RS08110 [WP_012417656_1] | -
NAt3_2: Sodium proton antiporter (H:NA is 2) | Sodium [cytosol] + 2 H+ [extracellular space] => 2 H+ [cytosol] + Sodium [extracellular space] | several | - | WP_039051940.1 | -
NIabc: Nickel transport via ABC system | ATP [cytosol] + H2O [cytosol] + Nickel [extracellular space] => ADP [cytosol] + H+ [cytosol] + Nickel [cytosol] + Phosphate [cytosol] | several | 3.6.3.24 | - | -
OAO5t3pp: O-antigen unit (O5) translocase | H+ [periplasm] + Undecaprenyl diphosphate galactose-rhamnose-mannose-abequose-acetyl [cytosol] => H+ [cytosol] + Undecaprenyl diphosphate galactose-rhamnose-mannose-abequose-acetyl [periplasm] | several | - | - | -
OAO5t3ex: O-antigen unit (O5) translocase | Undecaprenyl diphosphate galactose-rhamnose-mannose-abequose-acetyl [periplasm] => Undecaprenyl diphosphate galactose-rhamnose-mannose-abequose-acetyl [extracellular space] | several | - | - | -
OCDCEAt2pp: Octadecenoate transport via proton symport | H+ [periplasm] + Octadecenoate (n-C18:1) [periplasm] => H+ [cytosol] + Octadecenoate (n-C18:1) [cytosol] | several | - | U0029_RS00540 [WP_012418944_1] | -
PACt2r | H+ [extracellular space] + Phenylacetic acid [extracellular space] <=> H+ [cytosol] + Phenylacetic acid [cytosol] | several | - | - | -
PIabc: Phosphate transport via ABC system | ATP [cytosol] + H2O [cytosol] + Phosphate [extracellular space] => ADP [cytosol] + H+ [cytosol] + 2 Phosphate [cytosol] | several | 3.6.3.27 | pstS [WP_012416627_1] and WP_012416628.1 and pstA [WP_012416629_1] and pstB [WP_012416630_1] | -
PIt7: Phosphate transport in/out via three Na+ symporter | 3 Sodium [extracellular space] + Phosphate [extracellular space] => 3 Sodium [cytosol] + Phosphate [cytosol] | several | - | U0029_RS05570 [WP_012418046_1] | -
PTRCabc: Putrescine transport via ABC system | ATP [cytosol] + H2O [cytosol] + Putrescine [extracellular space] => ADP [cytosol] + H+ [cytosol] + Phosphate [cytosol] + Putrescine [cytosol] | several | 3.6.3.31 | U0029_RS06550 [WP_012417912_1] and U0029_RS06545 [WP_012417913_1] and U0029_RS06540 [WP_012417914_1] and WP_012417915.1 | -
AGMPTRCtpp: Agmatine/putrescine antiporter (periplasm) | Putrescine [cytosol] + Agmatine [periplasm] <=> Agmatine [cytosol] + Putrescine [periplasm] | several | - | U0029_RS13825 [WP_012416423_1] | -
SKMt2 | H+ [extracellular space] + Shikimate [extracellular space] <=> H+ [cytosol] + Shikimate [cytosol] | several | - | WP_012417509.1 | -
SPMDt2pp: Spermidine transport in via proton symport | H+ [periplasm] + Spermidine [periplasm] => H+ [cytosol] + Spermidine [cytosol] | several | - | - | -
St: Sulfur diffusion | Sulfur [extracellular space] <=> Sulfur [cytosol] | several | - | none (spontaneous) | -
SULAabc: Sulfoacetate transport via ABC system | ATP [cytosol] + H2O [cytosol] + Sulfoacetate [extracellular space] => ADP [cytosol] + H+ [cytosol] + Phosphate [cytosol] + Sulfoacetate [cytosol] | several | - | U0029_RS14235 [WP_012416339_1] and WP_012417579.1 and U0029_RS08110 [WP_012417656_1] | -
SULabc: Sulfate transport via ABC system | ATP [cytosol] + H2O [cytosol] + Sulfate [extracellular space] => ADP [cytosol] + H+ [cytosol] + Phosphate [cytosol] + Sulfate [cytosol] | several | 3.6.3.25 | WP_039051499.1 | -
TAURabc: Taurine transport via ABC system | ATP [cytosol] + H2O [cytosol] + Taurine [extracellular space] => ADP [cytosol] + H+ [cytosol] + Phosphate [cytosol] + Taurine [cytosol] | several | 3.6.3.36 | U0029_RS14235 [WP_012416339_1] and WP_012417579.1 and U0029_RS08110 [WP_012417656_1] | -
THMt6: Thymine transport inout via proton symport | H+ [extracellular space] + Thymine [extracellular space] <=> H+ [cytosol] + Thymine [cytosol] | several | - | - | -
TREpts: Trehalose transport via PEP:Pyr PTS | Phosphoenolpyruvate [cytosol] + Trehalose [extracellular space] => Pyruvate [cytosol] + Alpha,alpha'-Trehalose 6-phosphate [cytosol] | several | 2.7.1.69 | - | -
TSULabc: Thiosulfate transport via ABC system | ATP [cytosol] + H2O [cytosol] + Thiosulfate [extracellular space] => ADP [cytosol] + H+ [cytosol] + Phosphate [cytosol] + Thiosulfate [cytosol] | several | 3.6.3.25 | WP_039051499.1 | -
URAt2: Uracil transport in via proton symport | H+ [extracellular space] + Uracil [extracellular space] => H+ [cytosol] + Uracil [cytosol] | several | - | WP_012416617.1 | -
VALabc: L-valine transport via ABC system | ATP [cytosol] + H2O [cytosol] + L-Valine [extracellular space] => ADP [cytosol] + H+ [cytosol] + Phosphate [cytosol] + L-Valine [cytosol] | several | - | U0029_RS08610 [WP_012417559_1] and livG [WP_012417560_1] and livH [WP_012417562_1] and WP_012417571.1 and U0029_RS01930 [WP_012418669_1] | -
XANt2: Xanthine transport in via proton symport | H+ [extracellular space] + Xanthine [extracellular space] => H+ [cytosol] + Xanthine [cytosol] | several | - | WP_012416143.1 | -
Cuabc: Copper transport via ABC system | ATP [cytosol] + H2O [cytosol] + Cu2+ [extracellular space] => ADP [cytosol] + Cu2+ [cytosol] + H+ [cytosol] + Phosphate [cytosol] | several | 3.6.3.4 | - | -
Cut1: Copper export via ATPase | ATP [cytosol] + Cu2+ [cytosol] + H2O [cytosol] => ADP [cytosol] + H+ [cytosol] + Phosphate [cytosol] + Cu2+ [extracellular space] | several | 3.6.3.4 | WP_039051511.1 | -
NO3t3: Nitrate transport in via proton symport | Nitrate [cytosol] + H+ [extracellular space] => H+ [cytosol] + Nitrate [extracellular space] | several | - | - | -
NO3t7: Nitrate transport in via nitrite antiport | Nitrite [cytosol] + Nitrate [extracellular space] => Nitrate [cytosol] + Nitrite [extracellular space] | several | - | U0029_RS05215 [WP_012418113_1] | -

Genes: U0029_RS13825, U0029_RS08610, livG, livH, WP_012417571.1, U0029_RS01930, U0029_RS12975, WP_041937517.1, U0029_RS14235, WP_012417579.1, U0029_RS08110, U0029_RS04745, WP_039051511.1, ychF, U0029_RS11275, WP_012417624.1, glnH, glnP, U0029_RS14070, U0029_RS08725, WP_049794108.1, U0029_RS01805, WP_012418694.1, WP_012418695.1, U0029_RS01790, WP_012417567.1, WP_012417568.1, ugpE, WP_012417570.1, U0029_RS10515, U0029_RS10355, U0029_RS00235, U0029_RS02860, U0029_RS02850, U0029_RS02855, mgtE, U0029_RS10750, WP_039051940.1, U0029_RS05215, U0029_RS00540, pstS, WP_012416628.1, pstA, pstB, U0029_RS05570, U0029_RS06550, U0029_RS06545, U0029_RS06540, WP_012417915.1, WP_012417509.1, WP_039051499.1, WP_012416617.1, WP_012416143.1